A KEGG organism pathway
Organism: Rhopalosiphum maidis (corn leaf aphid) (Eukaryotes > Animals > Insects > other Insecta)
The steps and any description are KEGG's general ones. This genome's genes are matched to them by orthology.

[Reaction sequence 1]
Step 1: L-Methionine => S-Adenosyl-L-methionine. Orthophosphate + Diphosphate + S-Adenosyl-L-methionine <=> ATP + L-Methionine + H2O (R00177, EC 2.5.1.6). Catalysed by S-adenosylmethionine synthetase: 113556917, Sam-S (113555085).
Step 2: S-Adenosyl-L-methionine => S-Adenosyl-L-homocysteine. S-Adenosyl-L-methionine + DNA cytosine <=> S-Adenosyl-L-homocysteine + 5-Methylcytosine in DNA (R04858, EC 2.1.1.37). Catalysed by DNA (cytosine-5)-methyltransferase 1: 113551474, 113553426.
Step 3: S-Adenosyl-L-homocysteine => L-Homocysteine. S-Adenosyl-L-homocysteine + H2O <=> Adenosine + L-Homocysteine (R00192, EC 3.13.2.1). Catalysed by adenosylhomocysteinase: Ahcy (113556424), AhcyL1 (113559019).
Step 4: L-Serine + L-Homocysteine => L-Cystathionine. L-Serine + L-Homocysteine <=> L-Cystathionine + H2O (R01290, EC 4.2.1.22). Catalysed by cystathionine beta-synthase: 113555619.

[Reaction sequence 2 (genes listed for only part of it)]
Step 1: L-Methionine => S-Adenosyl-L-methionine. Reaction R00177 (113556917, Sam-S), as in step 1 of reaction sequence 1.
Step 2: S-Adenosyl-L-methionine => S-Adenosylmethioninamine. S-Adenosyl-L-methionine + H+ <=> S-Adenosylmethioninamine + CO2 (R00178, EC 4.1.1.50). Catalysed by S-adenosylmethionine decarboxylase: SamDC (113556901).
Step 3: S-Adenosylmethioninamine => 5'-Methylthioadenosine. S-Adenosylmethioninamine + Putrescine <=> 5'-Methylthioadenosine + Spermidine (R01920, EC 2.5.1.16). Catalysed by spermidine synthase: 113548064, 113554932.
Step 4: 5'-Methylthioadenosine => 5-Methylthio-D-ribose. Reaction R01401. No gene is listed for this step.
Step 5: 5-Methylthio-D-ribose => S-Methyl-5-thio-D-ribose 1-phosphate. Reaction R04143. No gene is listed for this step.
* Alternative to steps 4-5: 5'-Methylthioadenosine => S-Methyl-5-thio-D-ribose 1-phosphate. 5'-Methylthioadenosine + Orthophosphate <=> Adenine + S-Methyl-5-thio-D-ribose 1-phosphate (R01402, EC 2.4.2.28). Catalysed by 5'-methylthioadenosine phosphorylase: 113547833.
Step 6: S-Methyl-5-thio-D-ribose 1-phosphate <=> S-Methyl-5-thio-D-ribulose 1-phosphate (R04420, EC 5.3.1.23). Catalysed by methylthioribose-1-phosphate isomerase: 113553847.
Step 7: S-Methyl-5-thio-D-ribulose 1-phosphate => 2,3-Diketo-5-methylthiopentyl-1-phosphate. S-Methyl-5-thio-D-ribulose 1-phosphate <=> 2,3-Diketo-5-methylthiopentyl-1-phosphate + H2O (R07392, EC 4.2.1.109). Catalysed by methylthioribulose-1-phosphate dehydratase: 113554344.
Step 8: 2,3-Diketo-5-methylthiopentyl-1-phosphate => 2-Hydroxy-3-keto-5-methylthiopentenyl-1-phosphate. Reaction R07393. No gene is listed for this step.
Step 9: 2-Hydroxy-3-keto-5-methylthiopentenyl-1-phosphate => 1,2-Dihydroxy-5-(methylthio)pent-1-en-3-one. Reaction R07394. No gene is listed for this step.
* Alternative to steps 8-9: 2,3-Diketo-5-methylthiopentyl-1-phosphate => 1,2-Dihydroxy-5-(methylthio)pent-1-en-3-one. 2,3-Diketo-5-methylthiopentyl-1-phosphate + H2O <=> 1,2-Dihydroxy-5-(methylthio)pent-1-en-3-one + Orthophosphate (R07395, EC 3.1.3.77). Catalysed by enolase-phosphatase E1: 113557280, 113557121.
Step 10: 1,2-Dihydroxy-5-(methylthio)pent-1-en-3-one => 4-Methylthio-2-oxobutanoic acid. 1,2-Dihydroxy-5-(methylthio)pent-1-en-3-one + Oxygen <=> 4-Methylthio-2-oxobutanoic acid + Formate (R07364, EC 1.13.11.54). Catalysed by 1,2-dihydroxy-3-keto-5-methylthiopentene dioxygenase: Adi1 (113556527).
Step 11: 4-Methylthio-2-oxobutanoic acid => L-Methionine. Reaction R07396 or R12507. No gene is listed for this step.

[Further reactions]
* L-Cystathionine => L-Homocysteine. L-Cystathionine + H2O <=> L-Homocysteine + Ammonia + Pyruvate (R01286, EC 4.4.1.13). Catalysed by kynurenine---oxoglutarate transaminase / cysteine-S-conjugate beta-lyase / glutamine---phenylpyruvate transaminase: 113555643, 113556497.
* L-Cystathionine <=> L-Cysteine. L-Cystathionine + H2O <=> L-Cysteine + Ammonia + 2-Oxobutanoate (R01001, EC 4.4.1.1). Catalysed by cystathionine gamma-lyase: Cth (113561313), 113561314.
* 1,2-Dihydroxy-5-(methylthio)pent-1-en-3-one => 3-(Methylthio)propanoate. 1,2-Dihydroxy-5-(methylthio)pent-1-en-3-one + Oxygen <=> 3-(Methylthio)propanoate + Formate + CO (R07363, EC 1.13.11.53). Catalysed by 1,2-dihydroxy-3-keto-5-methylthiopentene dioxygenase: Adi1.
* L-Homocysteine => L-Methionine. S-Methyl-L-methionine + L-Homocysteine <=> 2 L-Methionine (R11063, EC 2.1.1.10). Catalysed by homocysteine S-methyltransferase: 113557190, 113548553.
* 2-Oxobutanoate <=> (S)-2-Aminobutanoate. (S)-2-Aminobutanoate + 2-Oxoglutarate <=> 2-Oxobutanoate + L-Glutamate (R10991, EC 2.6.1.42). Catalysed by branched-chain amino acid aminotransferase: Bcat (113549124).
* (S)-2-Aminobutanoate => gamma-L-Glutamyl-L-2-aminobutyrate. ATP + L-Glutamate + (S)-2-Aminobutanoate <=> ADP + Orthophosphate + gamma-L-Glutamyl-L-2-aminobutyrate (R10993, EC 6.3.2.2). Catalysed by glutamate---cysteine ligase catalytic subunit: Gclc (113551029); glutamate---cysteine ligase regulatory subunit: Gclm (113555646).
* gamma-L-Glutamyl-L-2-aminobutyrate => Ophthalmate. ATP + gamma-L-Glutamyl-L-2-aminobutyrate + Glycine <=> ADP + Orthophosphate + Ophthalmate (R10994, EC 6.3.2.3). Catalysed by glutathione synthase: 113555497.
* 2-Oxobutanoate <=> (S)-2-Aminobutanoate. L-Alanine + 2-Oxobutanoate <=> Pyruvate + (S)-2-Aminobutanoate (R10992, EC 2.6.1.44). Catalysed by alanine-glyoxylate transaminase / (R)-3-amino-2-methylpropionate-pyruvate transaminase: 113556264.
* L-Cysteine <=> Pyruvate. L-Cysteine + H2O <=> Hydrogen sulfide + Pyruvate + Ammonia (R00782, EC 4.4.1.1, 4.4.1.13). Catalysed by kynurenine---oxoglutarate transaminase / cysteine-S-conjugate beta-lyase / glutamine---phenylpyruvate transaminase: 113555643, 113556497; cystathionine gamma-lyase: Cth, 113561314.
* L-Cysteine => 3-Sulfino-L-alanine. L-Cysteine + Oxygen <=> 3-Sulfino-L-alanine (R00893, EC 1.13.11.20). Catalysed by cysteine dioxygenase: 113549948.
* 3-Sulfino-L-alanine => 3-Sulfinylpyruvate. 3-Sulfino-L-alanine + 2-Oxoglutarate <=> 3-Sulfinylpyruvate + L-Glutamate (R02619, EC 2.6.1.1). Catalysed by aspartate aminotransferase, cytoplasmic: Got1 (113551443), 113553543, 113553943; aspartate aminotransferase, mitochondrial: Got2 (113559132).
* L-Cysteine <=> Mercaptopyruvate. L-Cysteine + 2-Oxoglutarate <=> Mercaptopyruvate + Glutamate (R00896, EC 2.6.1.1). Catalysed by aspartate aminotransferase, cytoplasmic: Got1, 113553543, 113553943; aspartate aminotransferase, mitochondrial: Got2.
* L-Cysteate <=> 3-Sulfopyruvate. L-Cysteate + 2-Oxoglutarate <=> 3-Sulfopyruvate + L-Glutamate (R02433, EC 2.6.1.1). Catalysed by aspartate aminotransferase, cytoplasmic: Got1, 113553543, 113553943; aspartate aminotransferase, mitochondrial: Got2.
* L-Cystine => Thiocysteine. L-Cystine + H2O <=> Pyruvate + Ammonia + Thiocysteine (R02408, EC 4.4.1.1, 4.4.1.13). Catalysed by kynurenine---oxoglutarate transaminase / cysteine-S-conjugate beta-lyase / glutamine---phenylpyruvate transaminase: 113555643, 113556497; cystathionine gamma-lyase: Cth, 113561314.
* O-Phospho-L-serine <=> 3-Phosphonooxypyruvate. O-Phospho-L-serine + 2-Oxoglutarate <=> 3-Phosphonooxypyruvate + L-Glutamate (R04173, EC 2.6.1.52). Catalysed by phosphoserine aminotransferase: 113560764.
* 3-Phosphonooxypyruvate <=> 3-Phospho-D-glycerate. 3-Phospho-D-glycerate + NAD+ <=> 3-Phosphonooxypyruvate + NADH + H+ (R01513, EC 1.1.1.95). Catalysed by D-3-phosphoglycerate dehydrogenase / 2-oxoglutarate reductase: 113561158.
* (2R)-3-Sulfolactate <=> 3-Sulfopyruvate. (2R)-3-Sulfolactate + NAD+ <=> 3-Sulfopyruvate + NADH + H+ (R07136, EC 1.1.1.37). Catalysed by malate dehydrogenase: 113550394, 113549462, Mdh1 (113553306); malate dehydrogenase: Mdh2 (113552113).

[Compounds on the reference map, across all species]
S-Adenosyl-L-methionine; S-Adenosyl-L-homocysteine; Pyruvate; L-Alanine; L-Aspartate; Glutathione; Sulfate; L-Serine; L-Methionine; Sulfite; L-Cysteine; 2-Oxobutanoate; L-Homocysteine; 5'-Methylthioadenosine; 3-Phospho-D-glycerate; L-Homoserine; Hydrogen sulfide; Methanethiol; L-Aspartate 4-semialdehyde; L-Cystine; L-Cysteate; 3-Sulfino-L-alanine; D-Cysteine; Mercaptopyruvate; O-Acetyl-L-serine; O-Phospho-L-serine; O-Acetyl-L-homoserine; O-Succinyl-L-homoserine; S-Adenosylmethioninamine; 4-Methylthio-2-oxobutanoic acid; 1-Aminocyclopropane-1-carboxylate; L-Homocystine; Thiocysteine; Dehydroalanine; L-Cystathionine; (S)-2-Aminobutanoate; L-Methionine S-oxide; 4-Phospho-L-aspartate; 5-Methylthio-D-ribose; N-Formylmethionine; 3-Phosphonooxypyruvate; S-Inosyl-L-homocysteine; S-Ribosyl-L-homocysteine; S-Methyl-5-thio-D-ribose 1-phosphate; S-Methyl-5-thio-D-ribulose 1-phosphate; Nicotianamine; Aminoacyl-L-methionine; S-Glutathionyl-L-cysteine; 3-Sulfinylpyruvate; 3-Sulfopyruvate; 3-Mercaptolactate; S-Sulfo-L-cysteine; Ethylene; 3-(Methylthio)propanoate; Sulfur dioxide; 1-Deoxy-D-xylulose 5-phosphate; HSO3-; (S)-3-Sulfolactate; (2R)-3-Sulfolactate; 1,2-Dihydroxy-5-(methylthio)pent-1-en-3-one; 2,3-Diketo-5-methylthiopentyl-1-phosphate; 2-Hydroxy-3-keto-5-methylthiopentenyl-1-phosphate; N-Acyl-L-homoserine lactone; 5'-S-Methyl-5'-thioinosine; gamma-L-Glutamyl-L-2-aminobutyrate; Ophthalmate; S-Methyl-1-thio-D-xylulose 5-phosphate

Name of this pathway: Cysteine and methionine metabolism - Rhopalosiphum maidis (corn leaf aphid)
KEGG pathway rmd00270
Class: Metabolism > Amino acid metabolism

Cysteine and methionine are sulfur-containing amino acids. Cysteine is synthesized from serine through different pathways in different organism groups. In bacteria and plants, cysteine is converted from serine (via acetylserine) by transfer of hydrogen sulfide. In animals, methionine-derived homocysteine is used as sulfur source and its condensation product with serine (cystathionine) is converted to cysteine. Cysteine is metabolized to pyruvate in multiple routes. Methionine is an essential amino acid, which animals cannot synthesize. In bacteria and plants, methionine is synthesized from aspartate. S-Adenosylmethionine (SAM), synthesized from methionine and ATP, is a methyl group donor in many important transfer reactions including DNA methylation for regulation of gene expression. SAM may also be used to regenerate methionine in the methionine salvage pathway.

[Modules complete in this genome]
* Methionine degradation (M00035)
* Cysteine biosynthesis, homocysteine + serine => cysteine (M00338)

[Related pathways]
* Glycolysis / Gluconeogenesis; Alanine, aspartate and glutamate metabolism; Glycine, serine and threonine metabolism; Valine, leucine and isoleucine biosynthesis; Taurine and hypotaurine metabolism; Glutathione metabolism; Pyruvate metabolism; Propanoate metabolism; Pantothenate and CoA biosynthesis; Terpenoid backbone biosynthesis; Sulfur metabolism
